Sulfur metabolism in Coprobacter sp. CIM:MAG 570 (metagenomic species pangenome msp_0415)
Subsystem of Gut microbiome atlas model msp_0415, a genome-scale metabolic model of Coprobacter sp. CIM:MAG 570 (metagenomic species pangenome msp_0415). It holds 4 reactions.
The model file names no subsystems; reactions are grouped by the subsystem or pathway that their identifiers have in BiGG, VMH, KEGG or MetaCyc, so a group may be only a fragment of its pathway.

1. 3'-Phospho-5'-adenylyl sulfate 3'(2')-phosphohydrolase, EC 3.1.3.7
   H2O + 3-phosphoadenylylsulfate => Phosphate + H+ + APS  (cytosol)

2. Sulfur:oxygen oxidoreductase, EC 1.13.11.18
   H2O + O2 + S => H+ + Sulfite  (cytosol)

3. thiosulfate:cyanide sulfurtranserase, EC 2.8.1.1
   Sulfite + Thiocyanate => HCN + H2S2O3  (cytosol)

4. alkanesulfonate, reduced-FMN:oxygen oxidoreductase, EC 1.14.14.5
   O2 + FMNH2 + Alkanesulfonate => H2O + FMN + Sulfite + RCHO  (cytosol)